Acetyl-CoA biosynthesis in Saccharopolyspora aridisoli

Class: Metabolic intermediate biosynthesis. Proteins placed by automatic annotation (unreviewed entries).

Sub-pathway: acetyl-CoA from acetate
Step 1 of 2: acetate kinase (EC 2.7.2.1). Genes: ackA (E1161_05255, A0A4V2Y885)
  acetate + ATP = acetyl phosphate + ADP [RHEA:11352]
